PlantSEED subsystem: F0F1-type ATP synthase (mitochondrial)

Organism: Vitis vinifera. PlantSEED functional roles with their genes and reactions; genes were assigned by protein similarity to curated Arabidopsis enzymes.

ATP synthase alpha chain (EC 3.6.3.14)
  genes: GSVIVT01002448001
  ADP [inside] + Phosphate [inside] + 4 H+ [outside] <=> H2O [inside] + ATP [inside] + 3 H+ [inside]
ATP synthase beta chain (EC 3.6.3.14)
  genes: GSVIVT01011797001, GSVIVT01008378001
  ADP [inside] + Phosphate [inside] + 4 H+ [outside] <=> H2O [inside] + ATP [inside] + 3 H+ [inside]
ATP synthase delta' chain (EC 3.6.3.14)
  genes: GSVIVT01018340001
  ADP [inside] + Phosphate [inside] + 4 H+ [outside] <=> H2O [inside] + ATP [inside] + 3 H+ [inside]
ATP synthase epsilon chain (EC 3.6.3.14)
  genes: GSVIVT01037184001, GSVIVT01037963001
  ADP [inside] + Phosphate [inside] + 4 H+ [outside] <=> H2O [inside] + ATP [inside] + 3 H+ [inside]
ATP synthase gamma chain (EC 3.6.3.14)
  genes: GSVIVT01007868001
  ADP [inside] + Phosphate [inside] + 4 H+ [outside] <=> H2O [inside] + ATP [inside] + 3 H+ [inside]

Class: Energy; Nucleic acids